LOC107801199 targets
Nicotiana tabacum, PlantRegMap

Genes with the motif in their promoter (1198):
LOC107779753, LOC107796937, LOC107799354, LOC107824313, TRNAT-UGU, LOC107764274, LOC107774213, LOC107816499, LOC107798270, LOC107775093, LOC107766244, LOC107806293, LOC107806778, LOC107823560, LOC107814528, LOC107790479, LOC107792002, TRNAI-AAU, LOC107770458, LOC107821921, LOC107769395, LOC107779600, LOC107781232, LOC107810605, LOC107819379,
LOC107817129, LOC107798145, LOC107832167, LOC107761634, LOC107790398, LOC107821460, LOC107814625, LOC107791076, LOC107766066, LOC107776929, LOC107793544, LOC107819867, LOC107800162, LOC107826161, LOC107821307, LOC107812893, LOC107802182, LOC107811273, LOC107811853, LOC107790519, LOC107761085, LOC107762569, LOC107763549, LOC107797537, LOC107783696,
LOC107784746, LOC107805141, LOC107760172, LOC107813483, LOC107811574, LOC107806420, LOC107761568, LOC107781029, LOC107828384, LOC107816439, TRNAV-AAC, LOC107776841, LOC107817788, LOC107828489, LOC107773614, LOC107810989, LOC107811945, LOC107778863, LOC107817766, LOC107795135, LOC107769198, LOC107818461, LOC107792076, LOC107821941, LOC107814988,
LOC107817015, LOC107770846, LOC107814993, LOC107789493, LOC107774596, LOC107763822, LOC107774965, LOC107816773, LOC107771425, LOC107831836, TRNAE-CUC, LOC107783215, LOC107820947, LOC107788535, LOC107779470, LOC107805317, LOC107800583, LOC107821521, LOC107831264, LOC107783308, LOC107760884, LOC107761203, LOC107786233, LOC107813883, LOC107791652,
LOC107777031, LOC107775168, LOC107791113, LOC107784611, LOC107815202, LOC107796284, LOC107790567, LOC107820777, LOC107778456, LOC107799577, LOC107769627, LOC107761425, LOC107831554, LOC107814869, LOC107827586, LOC107808000, LOC107793674, LOC107786404, LOC107815842, LOC107798105, LOC107799023, LOC107823960, LOC107796817, LOC107822830, LOC107794512,
LOC107805428, LOC107807336, LOC107765625, LOC107820355, LOC107761822, LOC107812481, LOC107821593, LOC107769559, LOC107830382, LOC107795827, LOC107797969, LOC107792050, LOC107787179, LOC107814792, LOC107822785, LOC107805134, LOC107816876, LOC107792260, LOC107802801, LOC107809587, LOC107831146, LOC107806180, LOC107760829, LOC107816775, LOC107797125,
LOC107814512, LOC107763945, LOC107766611, LOC107785554, LOC107806338, LOC107771363, LOC107768458, LOC107814536, LOC107766372, LOC107764894, LOC107771959, LOC107825298, LOC107830879, LOC107792314, LOC107765645, LOC107784193, LOC107794345, LOC107783867, LOC107822205, LOC107829265, LOC107804172, LOC107824913, LOC107802896, LOC107787158, LOC107786532,
LOC107807446, LOC107770789, LOC107803041, LOC107830482, LOC107782397, LOC107778360, LOC107773915, LOC107811352, LOC107765660, LOC107827031, LOC107811846, LOC107822328, LOC107832790, LOC107768809, LOC107772506, LOC107796793, LOC107783772, LOC107780509, LOC107766700, LOC107806483, LOC107799825, LOC107799513, LOC107774461, LOC107816670, LOC107760854,
LOC107765289, LOC107786044, LOC107780867, LOC107827262, LOC107796385, LOC107821258, LOC107771445, LOC107760521, LOC107798412, LOC107799868, LOC107796779, LOC107794266, LOC107791162, LOC107816559, LOC107805438, LOC107783280, LOC107790045, LOC107782281, LOC107774313, LOC107790625, LOC107761391, LOC107772447, LOC107811642, LOC107832791, LOC107785649,
LOC107770429, LOC107816548, orf158, LOC107803414, LOC107796171, LOC107782630, LOC107799530, LOC107767766, LOC107806925, LOC107779856, LOC107810955, LOC107785362, LOC107811424, LOC107786245, LOC107802933, LOC107802637, LOC107792857, LOC107809751, LOC107762794, LOC107790616, LOC107796292, LOC107821027, LOC107770051, LOC107777384, LOC107805776,
LOC107777723, LOC107829368, LOC107776341, LOC107786998, LOC107797578, LOC107787604, LOC107785675, LOC107814418, LOC107828669, LOC107759703, LOC107794241, LOC107786450, LOC107763229, LOC107765806, LOC107774730, LOC107823193, LOC107807248, LOC107829696, LOC107809507, LOC107770678, LOC107829286, LOC107779897, LOC107830775, LOC107832103, LOC107796984,
LOC107831963, LOC107790093, LOC107807599, LOC107763262, LOC107785575, LOC107821953, LOC107792808, LOC107774339, LOC107819713, LOC107772030, LOC107780327, LOC107821015, LOC107828198, LOC107808828, LOC107826844, LOC107820225, LOC107801291, LOC107766078, LOC107765030, LOC107809708, LOC107772086, LOC107790427, LOC107789747, LOC107805903, LOC107818295,
LOC107822597, LOC107821087, LOC107799902, LOC107779141, LOC107782168, LOC107828642, LOC107776549, LOC107798461, LOC107797010, LOC107785100, LOC107832259, LOC107803025, LOC107802502, LOC107812013, LOC107806731, LOC107779761, LOC107823792, LOC107775685, LOC107761308, LOC107829245, LOC107816096, LOC107809785, LOC107826800, LOC107768662, LOC107781280,
LOC107770659, LOC107826718, LOC107780183, LOC107781813, LOC107779814, LOC107764446, LOC107783248, LOC107768797, LOC107804610, LOC107784323, LOC107798291, LOC107772480, LOC107777303, LOC107826133, LOC107775159, LOC107785426, LOC107779022, LOC107769093, LOC107782071, LOC107826146, LOC107774317, LOC107772987, LOC107784395, LOC107772858, LOC107813118,
LOC107770653, LOC107828613, LOC107819695, LOC107784540, LOC107798783, LOC107812124, LOC107803713, LOC107819975, LOC107809354, LOC107810026, LOC107816993, LOC107825117, LOC107769328, LOC107784536, LOC107766891, LOC107776483, LOC107818556, LOC107804999, LOC107766394, LOC107778750, LOC107780076, LOC107788876, LOC107762225, LOC107826162, LOC107804443,
LOC107793341, LOC107759410, LOC107788952, LOC107776316, LOC107812636, LOC107814629, LOC107820442, LOC107825333, LOC107793687, LOC107817407, LOC107773044, LOC107785010, LOC107823541, LOC107782797, LOC107824555, LOC107776094, LOC107781924, LOC107792356, LOC107798957, LOC107804308, LOC107785120, LOC107814250, LOC107760191, LOC107788185, LOC107823116,
LOC107766606, LOC107808853, LOC107829711, LOC107818574, LOC107819094, LOC107820053, LOC107791155, LOC107793671, LOC107770510, LOC107817769, LOC107762554, LOC107825704, LOC107821229, LOC107766811, LOC107782933, LOC107767930, LOC107779965, LOC107799969, LOC107790267, LOC107763063, LOC107804454, LOC107813705, LOC107768595, LOC107808907, LOC107817324,
LOC107762653, LOC107797646, LOC107814725, LOC107772504, LOC107801146, LOC107807735, psbI, LOC107820000, LOC107828393, LOC107823572, LOC107784191, LOC107805297, LOC107816882, LOC107782714, LOC107771969, LOC107814685, LOC107814016, LOC107763806, LOC107828628, LOC107821964, LOC107762094, LOC107830992, LOC107826629, LOC107807586, LOC107764856,
LOC107813694, LOC107802727, LOC107820759, LOC107825489, LOC107822350, LOC107831699, LOC107805207, LOC107801992, LOC107827508, LOC107762900, LOC107810836, LOC107827745, LOC107828507, LOC107768800, LOC107803833, LOC107811083, LOC107762563, LOC107759895, LOC107797058, LOC107805135, LOC107831204, LOC107804399, LOC107793548, LOC107828421, LOC107815628,
LOC107792192, LOC107776425, LOC107788994, LOC107832224, LOC107762568, LOC107828548, LOC107821820, LOC107829649, LOC107799337, LOC107779977, LOC107799750, LOC107787548, LOC107814062, LOC107774564, LOC107769364, LOC107824228, LOC107767929, LOC107829455, LOC107787168, LOC107767638, LOC107781573, LOC107811671, LOC107819416, LOC107813730, LOC107825388,
LOC107807557, LOC107821140, LOC107787946, LOC107809725, LOC107806461, LOC107780516, LOC107823145, LOC107760819, LOC107808171, LOC107778436, LOC107777711, LOC107803124, LOC107809119, LOC107817641, LOC107802201, LOC107820254, LOC107785231, LOC107766366, LOC107763537, LOC107794525, LOC107828570, LOC107827868, LOC107829299, LOC107766722, LOC107818460,
LOC107792599, LOC107796801, LOC107796291, LOC107770103, LOC107808829, LOC107761473, LOC107763704, LOC107808088, LOC107762391, LOC107796445, LOC107826316, LOC107783937, LOC107785390, LOC107762316, LOC107770191, LOC107769346, LOC107784579, LOC107793008, LOC107792049, LOC107796562, LOC107768449, LOC107769239, LOC107817962, LOC107794868, LOC107796186,
LOC107772194, LOC107759307, LOC107795808, LOC107818565, LOC107763864, ycf1, LOC107789670, LOC107782222, LOC107764526, LOC107813988, LOC107778493, LOC107785573, LOC107804511, LOC107803358, LOC107782662, LOC107778810, LOC107818394, LOC107794171, LOC107814763, LOC107798607, LOC107780786, LOC107764955, LOC107766295, LOC107778189, LOC107789566,
LOC107804561, LOC107769079, LOC107785200, LOC107819335, LOC107789585, LOC107818787, LOC107770987, LOC107794082, LOC107777456, LOC107822109, LOC107801892, LOC107763247, LOC107811044, LOC107823996, LOC107826492, LOC107795030, LOC107762129, LOC107820580, LOC107814964, LOC107814047, LOC107799432, LOC107802503, LOC107762585, LOC107768000, LOC107827085,
LOC107816235, LOC107825641, LOC107773621, LOC107806748, LOC107804049, LOC107783698, LOC107798689, LOC107809849, LOC107764083, LOC107802870, LOC107832261, LOC107781609, LOC107778215, LOC107801727, LOC107788498, LOC107809124, LOC107787242, LOC107783943, LOC107797421, LOC107764326, LOC107787219, LOC107762587, LOC107825448, LOC107760026, LOC107773026,
LOC107789813, LOC107832599, LOC107770640, LOC107766239, LOC107813584, LOC107792528, LOC107767715, LOC107769754, LOC107809746, LOC107799730, LOC107822615, LOC107805559, LOC107825163, LOC107801083, LOC107816851, LOC107766519, LOC107767378, LOC107768841, LOC107823302, LOC107771356, LOC107765261, LOC107832331, trnT, LOC107761057, LOC107783676,
LOC107783224, LOC107823598, LOC107792147, LOC107782728, LOC107760345, LOC107781098, LOC107805839, LOC107832490, LOC107786620, LOC107830740, LOC107805231, LOC107796433, LOC107811641, LOC107777035, LOC107780227, LOC107831217, LOC107818768, LOC107829148, LOC107823244, LOC107785072, LOC107822542, LOC107770629, LOC107816739, LOC107818954, LOC107761818,
LOC107771262, LOC107783869, LOC107828710, LOC107829360, LOC107829930, LOC107817397, LOC107798945, LOC107785107, LOC107801179, LOC107822958, LOC107823044, LOC107811323, LOC107760442, LOC107788653, LOC107762521, LOC107768803, LOC107784898, LOC107811850, LOC107816584, LOC107796985, LOC107790709, LOC107818941, LOC107781412, LOC107810425, LOC107764238,
LOC107767173, LOC107817398, LOC107770212, LOC107778501, LOC107831479, LOC107797618, LOC107819831, LOC107779701, LOC107785332, LOC107803486, LOC107763164, LOC107768142, LOC107781584, LOC107766703, LOC107810914, LOC107772355, LOC107783535, LOC107796225, LOC107759435, LOC107819828, LOC107764378, LOC107801532, NitaCp025, LOC107819152, LOC107775715,
LOC107766335, LOC107809889, LOC107787006, LOC107795209, LOC107810420, LOC107795877, LOC107810517, LOC107765351, LOC107802461, LOC107829818, LOC107801666, LOC107772000, LOC107827307, NitaCp078, LOC107829112, LOC107829507, LOC107768795, LOC107767647, LOC107830867, LOC107791073, LOC107783407, LOC107807848, LOC107794837, LOC107771446, LOC107760142,
LOC107821198, LOC107829941, LOC107780476, LOC107763625, LOC107795603, LOC107829832, LOC107771012, LOC107818419, TRNAF-GAA, LOC107796465, LOC107823820, LOC107806964, LOC107783834, LOC107794006, LOC107764008, LOC107806434, LOC107790250, LOC107815673, LOC107796971, LOC107774551, LOC107800434, LOC107794856, LOC107769376, LOC107797687, LOC107803891,
LOC107817347, LOC107766102, LOC107790213, LOC107767238, LOC107830884, LOC107777591, LOC107801084, LOC107829336, LOC107760350, LOC107791882, LOC107811763, LOC107814527, LOC107787896, LOC107781476, LOC107789875, LOC107825291, LOC107782843, LOC107805213, LOC107769992, LOC107786158, LOC107761667, LOC107800333, LOC107813499, LOC107798501, LOC107817011,
LOC107811472, LOC107813312, LOC107817874, LOC107832174, LOC107789074, NitaCp091, LOC107821091, LOC107808788, LOC107801663, LOC107787023, LOC107822201, LOC107782105, LOC107806271, LOC107790369, LOC107780876, LOC107777991, TRNAP-UGG, LOC107762508, LOC107798746, LOC107803018, LOC107799380, LOC107780622, LOC107772502, LOC107787344, LOC107781710,
LOC107804295, LOC107766478, LOC107825133, LOC107760022, LOC107776478, LOC107820825, LOC107798640, LOC107822332, LOC107803532, LOC107776343, LOC107827021, LOC107774991, LOC107766704, LOC107776091, LOC107775364, LOC107828477, LOC107786204, LOC107772219, LOC107779580, LOC107826745, LOC107767567, LOC107779019, LOC107765536, LOC107788056, LOC107763790,
LOC107811161, LOC107769047, LOC107763677, LOC107763898, LOC107811868, LOC107806450, LOC107822929, LOC107826333, LOC107797782, LOC107763558, LOC107771668, LOC107793601, LOC107811549, LOC107789544, LOC107768146, LOC107769896, LOC107832226, LOC107812482, LOC107828966, LOC107828344, LOC107780180, LOC107829343, LOC107831357, LOC107831277, LOC107787334,
LOC107782110, LOC107815076, LOC107816907, LOC107764669, LOC107785470, LOC107822509, LOC107822117, LOC107773675, LOC107826498, LOC107822072, TRNAS-GCU, LOC107803462, LOC107828122, LOC107793156, LOC107778769, LOC107826299, LOC107808748, LOC107760179, LOC107799875, LOC107776883, LOC107795028, LOC107765634, LOC107769670, LOC107832458, LOC107800450,
LOC107790953, LOC107769382, LOC107773315, LOC107770839, LOC107784379, LOC107767598, LOC107792351, LOC107783815, LOC107796957, LOC107788303, LOC107821956, LOC107826315, LOC107811506, LOC107769746, LOC107828655, LOC107818833, LOC107803885, LOC107781113, LOC107783225, LOC107813894, LOC107765533, LOC107817276, LOC107766761, LOC107830454, trnN,
LOC107795388, LOC107779779, LOC107802907, LOC107826473, LOC107777606, TRNAP-CGG, LOC107802766, LOC107778508, LOC107828263, LOC107764928, LOC107761854, LOC107779888, LOC107815714, LOC107796533, LOC107776656, LOC107776077, NitaCp079, LOC107805041, LOC107832652, LOC107805518, LOC107769814, LOC107797665, LOC107804342, LOC107794785, LOC107793886,
LOC107770218, LOC107806895, LOC107829244, LOC107829509, LOC107776764, LOC107804585, LOC107827706, LOC107797636, LOC107803527, LOC107778556, LOC107823312, LOC107804155, LOC107794940, LOC107800744, LOC107796920, LOC107793959, LOC107794131, LOC107798502, LOC107768506, LOC107824591, LOC107826506, LOC107805403, LOC107827988, LOC107759316, LOC107804054,
LOC107785089, LOC107830312, LOC107824927, TRNAR-UCG, LOC107783984, LOC107768524, LOC107831018, LOC107830545, LOC107801794, LOC107814476, LOC107783032, LOC107779729, LOC107830167, LOC107823108, LOC107817783, LOC107800496, LOC107820207, LOC107828092, LOC107774050, LOC107766286, LOC107816604, LOC107812415, LOC107802314, LOC107787370, LOC107789344,
LOC107816947, LOC107764269, LOC107822325, LOC107766056, LOC107790753, LOC107807122, LOC107773793, LOC107799282, LOC107818140, LOC107827095, LOC107783070, LOC107831242, LOC107767457, LOC107814207, LOC107822002, LOC107828151, LOC107761959, LOC107818121, TRNAL-AAG, LOC107807793, LOC107767168, LOC107817577, LOC107785602, LOC107784815, LOC107830451,
LOC107819410, LOC107806858, LOC107783262, LOC107767179, LOC107831764, LOC107821342, LOC107823096, LOC107801987, LOC107827844, LOC107821963, LOC107765976, LOC107779215, LOC107821917, LOC107825182, LOC107777389, LOC107813753, LOC107793034, LOC107806679, LOC107806331, LOC107799893, LOC107791747, LOC107797562, LOC107813925, LOC107759402, LOC107774035,
LOC107785525, LOC107810613, LOC107792841, LOC107809046, LOC107779535, LOC107764997, LOC107774793, LOC107783366, LOC107789173, LOC107771359, LOC107779564, LOC107770077, LOC107776252, LOC107795481, LOC107777688, LOC107783030, LOC107820117, LOC107808917, LOC107808789, LOC107793458, LOC107815351, LOC107829757, LOC107817996, LOC107781952, LOC107769780,
LOC107826089, LOC107770945, LOC107761013, LOC107823775, LOC107797079, LOC107813596, LOC107811952, LOC107787371, LOC107769188, LOC107762686, LOC107831313, LOC107785530, LOC107827542, LOC107762333, LOC107809499, LOC107800433, LOC107802029, LOC107790114, LOC107809633, LOC107806539, LOC107791723, LOC107774906, LOC107760351, LOC107761578, LOC107767928,
LOC107831358, LOC107830874, LOC107772071, LOC107770981, LOC107789775, LOC107827710, LOC107805665, LOC107817188, LOC107801345, LOC107821604, LOC107828680, LOC107790450, LOC107822989, LOC107794926, LOC107816264, LOC107806249, LOC107813513, LOC107781080, LOC107802000, LOC107775089, LOC107794867, LOC107772087, LOC107819393, LOC107813782, LOC107782858,
LOC107794726, LOC107762674, LOC107805368, LOC107807043, TRNAN-GUU, LOC107825215, LOC107771880, LOC107827288, LOC107759693, LOC107825694, LOC107813154, LOC107793705, LOC107764510, LOC107767401, LOC107781361, LOC107766128, LOC107829551, LOC107816294, LOC107762919, LOC107787664, LOC107796870, LOC107770477, LOC107776388, LOC107802847, LOC107773484,
LOC107809222, LOC107801808, LOC107794716, LOC107776625, LOC107795666, LOC107780784, LOC107824354, LOC107783473, LOC107806286, LOC107783348, LOC107764422, LOC107802793, LOC107822945, LOC107793553, LOC107772514, LOC107832703, LOC107781689, LOC107759443, LOC107816166, LOC107787369, LOC107802280, LOC107822538, LOC107781051, LOC107821083, LOC107759427,
LOC107770249, LOC107803085, LOC107786585, LOC107768632, LOC107796782, LOC107782028, LOC107798702, LOC107801051, LOC107759711, LOC107777196, LOC107818109, LOC107765631, LOC107828818, LOC107789832, LOC107786938, LOC107785395, LOC107812354, LOC107812270, LOC107777809, LOC107820096, LOC107768046, LOC107788349, LOC107790799
